Threonine biosynthesis in Ferruginibacter albus KIS38-8

Genome GCF_020042285.1 (Bacteroidota); 2 of 3 orthologous groups present.

- ThrB, Homoserine kinase (COG0083; EC 2.7.1.39): K9M53_RS04875 (WP_224018507.1, 307 aa)
  L-homoserine + ATP = O-phospho-L-homoserine + ADP + H(+)
- ThrC, Threonine synthase (COG0498; EC 4.2.3.1): K9M53_RS04880 (WP_224018508.1, 433 aa), K9M53_RS15395 (WP_224016580.1, 432 aa)
  O-phospho-L-homoserine + H2O = L-threonine + phosphate
Not found in this genome: SrkA (COG2334)
